A KEGG organism pathway
Organism: Oncorhynchus keta (chum salmon) (Eukaryotes > Animals > Fishes > other Teleostei)
Derived from the reference map by orthology, which does not show that the pathway is active here.

Reactions
* Riboflavin => FMN. ATP + Riboflavin <=> ADP + FMN (R00549, EC 2.7.1.26). Catalysed by riboflavin kinase: 118358091, rfk (118392961).
* FMN => FAD. ATP + FMN <=> Diphosphate + FAD (R00161, EC 2.7.7.2). Catalysed by FAD synthetase: 118377696, flad1 (118383830).
* FMN => Riboflavin. FMN + H2O <=> Riboflavin + Orthophosphate (R00548, EC 3.1.3.2). Catalysed by tartrate-resistant acid phosphatase type 5: 118371122, 118373502; low molecular weight phosphotyrosine protein phosphatase: acp1 (118387033); lysosomal acid phosphatase: 118357840, 118393677.
* Riboflavin => Reduced riboflavin. Reduced riboflavin + NADP+ <=> Riboflavin + NADPH + H+ (R05707, EC 1.5.1.30). Catalysed by biliverdin reductase / flavin reductase: 118385438, 118397176.
* FAD => FMN. FAD + H2O <=> AMP + FMN (R00160, EC 3.6.1.9). Catalysed by ectonucleotide pyrophosphatase/phosphodiesterase family member 1/3: enpp1 (118371908), 118386652, 118399350.
* FAD => FADH2. FAD + NADPH + H+ <=> FADH2 + NADP+ (R09520, EC 1.5.1.30). Catalysed by biliverdin reductase / flavin reductase: 118385438, 118397176.

Name of this pathway: Riboflavin metabolism - Oncorhynchus keta (chum salmon)
KEGG pathway oke00740
Class: Metabolism > Metabolism of cofactors and vitamins
